Carbohydrate-active enzymes of one genome, by CAZy family (locus or protein name [GenBank protein]).
Glycoside Hydrolases (GH) in 3 proteins; GlycosylTransferases (GT) in 25 proteins; Carbohydrate Esterases (CE) in 1 proteins; Carbohydrate-Binding Modules (CBM) in 1 proteins

GH23
  D2C78_05980 [QEF35453.1]
GH23+CBM50
  D2C78_01325 [QEF34734.1]
GH24
  D2C78_07300 [QEF35838.1]
GT2
  D2C78_00545 [QEF34614.1]
GT8
  D2C78_02220 [QEF34873.1]
  D2C78_07935 (fragment) [QEF35766.1]
  D2C78_00160 [QEF34558.1]
  D2C78_07940 (fragment) [QEF35767.1]
  D2C78_03780 [QEF35119.1]
GT9
  D2C78_07585 (WaaC) [QEF35713.1]
  D2C78_02445 (fragment) [QEF34906.1]
  D2C78_02805 [QEF34969.1]
  D2C78_06675 [QEF35560.1]
  D2C78_03340 (WaaF) [QEF35052.1]
GT10
  D2C78_03935 (fragment) [QEF35142.1]
  D2C78_05950 [QEF35447.1]
GT11
  D2C78_00590 (fragment) [QEF34622.1]
  D2C78_00585 (fragment) [QEF34621.1]
GT19
  D2C78_04905 [QEF35280.1]
GT25
  D2C78_06115 (fragment) [QEF35475.1]
  D2C78_05215 [QEF35336.1]
  D2C78_05105 [QEF35315.1]
GT30
  D2C78_04420 [QEF35206.1]
GT119
  D2C78_01385 [QEF34745.1]
GT121
  D2C78_06940 [QEF35600.1]
GTnc
  D2C78_07365 [QEF35676.1]
  D2C78_02440 [QEF34905.1]
  D2C78_02450 [QEF34907.1]
CE11
  D2C78_07005 (LpxC) [QEF35611.1]

Together, these records describe Helicobacter pylori G-Mx-2006-583.